A KEGG organism pathway
Organism: Pantoea piersonii (Prokaryotes > Bacteria > Enterobacteria > Pantoea)
Derived from the reference map by orthology, which does not show that the pathway is active here.

[Reactions]
- L-Leucine <=> 4-Methyl-2-oxopentanoate. L-Leucine + 2-Oxoglutarate <=> 4-Methyl-2-oxopentanoate + L-Glutamate (R01090, EC 2.6.1.42). Catalysed by branched-chain amino acid aminotransferase: N5580_00435.
- Enzyme N6-(dihydrolipoyl)lysine => Enzyme N6-(lipoyl)lysine. Enzyme N6-(dihydrolipoyl)lysine + NAD+ <=> Enzyme N6-(lipoyl)lysine + NADH + H+ (R07618, EC 1.8.1.4). Catalysed by dihydrolipoyl dehydrogenase: lpdA (N5580_15090).
- 2-Methylbut-2-enoyl-CoA => (2S,3S)-3-Hydroxy-2-methylbutanoyl-CoA. (2S,3S)-3-Hydroxy-2-methylbutanoyl-CoA <=> 2-Methylbut-2-enoyl-CoA + H2O (R04204, EC 4.2.1.17). Catalysed by 3-hydroxyacyl-CoA dehydrogenase / enoyl-CoA hydratase / 3-hydroxybutyryl-CoA epimerase: fadJ (N5580_05240); 3-hydroxyacyl-CoA dehydrogenase / enoyl-CoA hydratase / 3-hydroxybutyryl-CoA epimerase / enoyl-CoA isomerase: fadB (N5580_17195).
- (2S,3S)-3-Hydroxy-2-methylbutanoyl-CoA <=> 2-Methylacetoacetyl-CoA. (2S,3S)-3-Hydroxy-2-methylbutanoyl-CoA + NAD+ <=> 2-Methylacetoacetyl-CoA + NADH + H+ (R04203, EC 1.1.1.35). Catalysed by 3-hydroxyacyl-CoA dehydrogenase / enoyl-CoA hydratase / 3-hydroxybutyryl-CoA epimerase: fadJ; 3-hydroxyacyl-CoA dehydrogenase / enoyl-CoA hydratase / 3-hydroxybutyryl-CoA epimerase / enoyl-CoA isomerase: fadB.
- 2-Methylacetoacetyl-CoA => Propanoyl-CoA + Acetyl-CoA. Propanoyl-CoA + Acetyl-CoA <=> CoA + 2-Methylacetoacetyl-CoA (R00927, EC 2.3.1.16). Catalysed by acetyl-CoA acyltransferase: fadI (N5580_05235), fadA (N5580_17200).
- Acetyl-CoA <=> Acetoacetyl-CoA. 2 Acetyl-CoA <=> CoA + Acetoacetyl-CoA (R00238, EC 2.3.1.16). Catalysed by acetyl-CoA acyltransferase: fadI, fadA.
- 2-Methylprop-2-enoyl-CoA => (S)-3-Hydroxyisobutyryl-CoA. 2-Methylprop-2-enoyl-CoA + H2O <=> (S)-3-Hydroxyisobutyryl-CoA (R04224, EC 4.2.1.17). Catalysed by 3-hydroxyacyl-CoA dehydrogenase / enoyl-CoA hydratase / 3-hydroxybutyryl-CoA epimerase: fadJ; 3-hydroxyacyl-CoA dehydrogenase / enoyl-CoA hydratase / 3-hydroxybutyryl-CoA epimerase / enoyl-CoA isomerase: fadB.
- (S)-3-Hydroxyisobutyrate <=> (S)-Methylmalonate semialdehyde. (S)-3-Hydroxyisobutyrate + NAD+ <=> (S)-Methylmalonate semialdehyde + NADH + H+ (R05066, EC 1.1.1.31). Catalysed by 3-hydroxyisobutyrate dehydrogenase: N5580_09355, N5580_19835.
- (S)-Methylmalonate semialdehyde => Methylmalonate. (S)-Methylmalonate semialdehyde + NAD+ + H2O <=> Methylmalonate + NADH + H+ (R03869, EC 1.2.1.3). Catalysed by aldehyde dehydrogenase (NAD+): N5580_06550.
- 3-Methylcrotonyl-CoA <=> 3-Hydroxyisovaleryl-CoA. 3-Hydroxyisovaleryl-CoA <=> 3-Methylcrotonyl-CoA + H2O (R04137, EC 4.2.1.17). Catalysed by 3-hydroxyacyl-CoA dehydrogenase / enoyl-CoA hydratase / 3-hydroxybutyryl-CoA epimerase: fadJ; 3-hydroxyacyl-CoA dehydrogenase / enoyl-CoA hydratase / 3-hydroxybutyryl-CoA epimerase / enoyl-CoA isomerase: fadB.
- L-Valine <=> 3-Methyl-2-oxobutanoic acid. L-Valine + 2-Oxoglutarate <=> 3-Methyl-2-oxobutanoic acid + L-Glutamate (R01214, EC 2.6.1.42). Catalysed by branched-chain amino acid aminotransferase: N5580_00435.
- 2-Methyl-3-oxopropanoate => Propanoyl-CoA. 2-Methyl-3-oxopropanoate + CoA + NAD+ <=> Propanoyl-CoA + CO2 + NADH + H+ (R00922, EC 1.2.1.27). Catalysed by malonate-semialdehyde dehydrogenase (acetylating) / methylmalonate-semialdehyde dehydrogenase: N5580_00875, N5580_21510.
- L-Isoleucine <=> (S)-3-Methyl-2-oxopentanoic acid. L-Isoleucine + 2-Oxoglutarate <=> (S)-3-Methyl-2-oxopentanoic acid + L-Glutamate (R02199, EC 2.6.1.42). Catalysed by branched-chain amino acid aminotransferase: N5580_00435.
- L-3-Aminoisobutanoate <=> (S)-Methylmalonate semialdehyde. L-Alanine + (S)-Methylmalonate semialdehyde <=> Pyruvate + L-3-Aminoisobutanoate (R04187, EC 2.6.1.18). Catalysed by beta-alanine--pyruvate transaminase: N5580_21515.
- L-3-Aminoisobutanoate <=> (S)-Methylmalonate semialdehyde. L-3-Aminoisobutanoate + 2-Oxoglutarate <=> (S)-Methylmalonate semialdehyde + L-Glutamate (R04188, EC 2.6.1.22). Catalysed by 4-aminobutyrate aminotransferase / (S)-3-amino-2-methylpropionate transaminase / 5-aminovalerate transaminase: gabT (N5580_06600).

The pathway described above: Valine, leucine and isoleucine degradation - Pantoea piersonii
KEGG pathway kpie00280
Class: Metabolism > Amino acid metabolism
